Folate biosynthesis in Niveibacterium microcysteis HC41

Genome GCF_017161445.1 (Betaproteobacteria); 9 of 9 orthologous groups present.

- FolE, GTP cyclohydrolase I (COG0302; EC 3.5.4.16): JY500_RS10080 (WP_172199574.1, 237 aa)
- FolE2, GTP cyclohydrolase II (COG1469; EC 3.5.4.16): JY500_RS06915 (WP_172203795.1, 275 aa)
- NIF3, GTP cyclohydrolase II (COG0327; EC 3.5.4.16): JY500_RS04650 (WP_206255208.1, 248 aa)
- PhoA, Alkaline phosphatase (COG1785; EC 3.1.3.1): JY500_RS18540 (WP_206254116.1, 477 aa), JY500_RS18545 (WP_246479689.1, 458 aa)
- FolB, Dihydroneopterin aldolase (COG1539; EC 4.1.2.25): JY500_RS17355 (WP_172204802.1, 127 aa)
- FolK, 7,8-dihydro-6-hydroxymethylpterin-pyrophosphokinase (COG0801; EC 2.7.6.3): JY500_RS09635 (WP_206256193.1, 162 aa)
- FolP, Dihydropteroate synthase (COG0294; EC 2.5.1.15): JY500_RS12750 (WP_206252898.1, 277 aa)
- FolC, Folylpolyglutamate synthase/Dihydrofolate synthase (COG0285; EC 6.3.2.12;EC 6.3.2.17): JY500_RS12935 (WP_206252955.1, 421 aa)
- FolA, Dihydrofolate reductase (COG0262; EC 1.5.1.3): JY500_RS07855 (WP_206255899.1, 219 aa), JY500_RS15740 (WP_172197387.1, 162 aa)
